RNA processing > ribonuclease activities > endoribonuclease (RNase Z)
Ananas comosus, MapMan bin assignment (PLAZA 5.0)

Identifier: 16.6.1
Parent bin: RNA processing > ribonuclease activities

Genes assigned to this bin (3):
- Aco000813
- Aco010813
- Aco014369
